Polypeptide chain elongation in Actinomadura madurae

Class: Protein biosynthesis. Proteins placed by automatic annotation (unreviewed entries).

Other members. Genes: efp (SAMN04489713_101766, A0A1I4XA37)
